Tryptophan biosynthesis

Organism: Asparagus officinalis
Source: Plant Reactome R-AOF-1119494; GO: L-tryptophan biosynthetic process (GO:0000162)

Inferred computationally, by protein orthology, from the curated rice pathway; names of forms and residue numbers follow that pathway's proteins.

Parent pathway: Amino acid biosynthesis

Steps in order:

(1) Anthranilate synthase
L-Gln + chorismate => L-Glu + PYR + anthranilate
Compartment: chloroplast
Catalyst: anthranilate synthase, anthranilate synthase activity (EC 4.1.3.27)
Where:
  L-Gln = L-glutamine zwitterion
  chorismate = chorismic acid
  L-Glu = L-glutamate(1-)
  PYR = pyruvate
  anthranilate = anthranilic acid
  anthranilate synthase = complex of Ghost homologue of anthranilate synthase alpha subunit, anthranilate synthase beta subunit
  anthranilate synthase beta subunit = any of LOC109844436, LOC109848196
Leads to: step 2

(2) Anthranilate phosphoribosyltransferase
PRPP + anthranilate => N-(5'-phosphoribosyl)-anthranilate + PPi
Compartment: chloroplast
Catalyst: anthranilate phosphoribosyltransferase, anthranilate phosphoribosyltransferase activity (EC 2.4.2.18)
Where:
  PRPP = 5-O-phosphono-alpha-D-ribofuranosyl diphosphate
  N-(5'-phosphoribosyl)-anthranilate = N-(5-phospho-beta-D-ribosyl)anthranilic acid
  anthranilate phosphoribosyltransferase = any of LOC109828907, Homologues of anthranilate phosphoribosyltransferase (Os03g0126000)
  Homologues of anthranilate phosphoribosyltransferase (Os03g0126000) = any of LOC109847655, LOC109825677, LOC109826935
Leads to: step 3

(3) Phosphoribosylanthranilate isomerase
N-(5'-phosphoribosyl)-anthranilate => 1-(o-carboxyphenylamino)-1'-deoxyribulose-5'-phosphate
Compartment: chloroplast
Catalyst: LOC109831964, phosphoribosylanthranilate isomerase activity (EC 5.3.1.24)
Where:
  1-(o-carboxyphenylamino)-1'-deoxyribulose-5'-phosphate = 1-(2-carboxyphenylamino)-1-deoxy-D-ribulose 5-phosphate
Leads to: step 4

(4) indole-3-glycerol-phosphate synthase
1-(o-carboxyphenylamino)-1'-deoxyribulose-5'-phosphate => CO2 + H2O + indole-3-glycerol-phosphate
Compartment: chloroplast
Catalyst: Homologues of indole-3-glycerol phosphate synthase (Os09g0255400), indole-3-glycerol-phosphate synthase activity (EC 4.1.1.48)
Where:
  indole-3-glycerol-phosphate = 1-C-(indol-3-yl)glycerol 3-phosphate
  Homologues of indole-3-glycerol phosphate synthase (Os09g0255400) = any of LOC109849051, LOC109843477
Leads to: step 5

(5) Indole-3-glycerol-phosphate lyase
indole-3-glycerol-phosphate => D-glyceraldehyde-3-phosphate + indole
Compartment: chloroplast
Catalyst: tryptophan synthase, indole-3-glycerol-phosphate lyase activity (EC 4.1.2.8)
Where:
  D-glyceraldehyde-3-phosphate = glyceraldehyde 3-phosphate
  indole = 1H-indole
  tryptophan synthase = complex of Homologues of Tryptophan synthase alpha-subunit (Os03g0797500), tryptophan synthase beta subunit
  Homologues of Tryptophan synthase alpha-subunit (Os03g0797500) = any of LOC109835212, A4U43_C03F27960, LOC109833036
  tryptophan synthase beta subunit = any of LOC109848233, LOC109841028
Leads to: step 6

(6) Tryptophan synthase
L-Ser + indole => H2O + L-Trp
Compartment: chloroplast
Catalyst: tryptophan synthase, tryptophan synthase activity (EC 4.2.1.20)
Where:
  L-Ser = L-serine zwitterion
  L-Trp = L-tryptophan zwitterion

Members (14): A4U43_C03F27960, LOC109825677, LOC109826935, LOC109828907, LOC109831964, LOC109833036, LOC109835212, LOC109841028, LOC109843477, LOC109844436, LOC109847655, LOC109848196, LOC109848233, LOC109849051